One subsystem of EMBL GEMs Nonlabens spongiae JCM 13191, a genome-scale metabolic model of Nonlabens spongiae JCM 13191: 111 reactions and 35 genes.
The model file names no subsystems; reactions are grouped by the subsystem or pathway that their identifiers have in BiGG, VMH, KEGG or MetaCyc, so a group may be only a fragment of its pathway.

- Acetoacetyl-ACP + H+ + Nicotinamide adenine dinucleotide phosphate - reduced <-> (3R)-3-Hydroxyacyl-[acyl-carrier protein] + Nicotinamide adenine dinucleotide phosphate in the cytosol. 3-oxoacyl-[acyl-carrier-protein] reductase (n-C4:0) (EC 1.1.1.100), encoded by WP_085765609.1 or WP_085766376.1.
- (3R)-3-Hydroxyacyl-[acyl-carrier protein] -> But-2-enoyl-[acyl-carrier protein] + H2O in the cytosol. 3-hydroxyacyl-[acyl-carrier-protein] dehydratase (n-C4:0) (EC 4.2.1.58), encoded by WP_085765956.1.
- But-2-enoyl-[acyl-carrier protein] + H+ + Nicotinamide adenine dinucleotide - reduced -> Butyryl-ACP (n-C4:0ACP) + Nicotinamide adenine dinucleotide in the cytosol. Enoyl-[acyl-carrier-protein] reductase (NADH) (n-C4:0) (EC 2.3.1.-), encoded by WP_085765938.1 or WP_085766624.1.
- Butyryl-ACP (n-C4:0ACP) + H+ + Malonyl-[acyl-carrier protein] -> 3-Oxohexanoyl-[acyl-carrier protein] + Acyl carrier protein + CO2 in the cytosol. 3-oxoacyl-[acyl-carrier-protein] synthase (n-C6:0) (EC 2.3.1.86), encoded by WP_085765935.1 or WP_085767642.1 or WP_085768246.1.
- 3-Oxohexanoyl-[acyl-carrier protein] + H+ + Nicotinamide adenine dinucleotide phosphate - reduced <-> (R)-3-Hydroxyhexanoyl-[acyl-carrier protein] + Nicotinamide adenine dinucleotide phosphate in the cytosol. 3-oxoacyl-[acyl-carrier-protein] reductase (n-C6:0) (EC 2.3.1.86), encoded by WP_085765609.1 or WP_085766376.1.
- (R)-3-Hydroxyhexanoyl-[acyl-carrier protein] -> H2O + Trans-Hex-2-enoyl-[acyl-carrier protein] in the cytosol. 3-hydroxyacyl-[acyl-carrier-protein] dehydratase (n-C6:0) (EC 4.2.1.59), encoded by WP_085765956.1.
- H+ + Nicotinamide adenine dinucleotide - reduced + Trans-Hex-2-enoyl-[acyl-carrier protein] -> Hexanoyl-ACP (n-C6:0ACP) + Nicotinamide adenine dinucleotide in the cytosol. Enoyl-[acyl-carrier-protein] reductase (NADH) (n-C6:0) (EC 2.3.1.-), encoded by WP_085765938.1 or WP_085766624.1.
- H+ + Hexanoyl-ACP (n-C6:0ACP) + Malonyl-[acyl-carrier protein] -> 3-Oxooctanoyl-[acyl-carrier protein] + Acyl carrier protein + CO2 in the cytosol. 3-oxoacyl-[acyl-carrier-protein] synthase (n-C8:0) (EC 2.3.1.86), encoded by WP_085765935.1 or WP_085767642.1 or WP_085768246.1.
- 3-Oxooctanoyl-[acyl-carrier protein] + H+ + Nicotinamide adenine dinucleotide phosphate - reduced <-> (R)-3-Hydroxyoctanoyl-[acyl-carrier protein] + Nicotinamide adenine dinucleotide phosphate in the cytosol. 3-oxoacyl-[acyl-carrier-protein] reductase (n-C8:0) (EC 2.3.1.86), encoded by WP_085765609.1 or WP_085766376.1.
- (R)-3-Hydroxyoctanoyl-[acyl-carrier protein] -> H2O + Trans-Oct-2-enoyl-[acyl-carrier protein] in the cytosol. 3-hydroxyacyl-[acyl-carrier-protein] dehydratase (n-C8:0) (EC 4.2.1.59), encoded by WP_085765956.1.
- H+ + Nicotinamide adenine dinucleotide - reduced + Trans-Oct-2-enoyl-[acyl-carrier protein] -> Nicotinamide adenine dinucleotide + Octanoyl-ACP (n-C8:0ACP) in the cytosol. Enoyl-[acyl-carrier-protein] reductase (NADH) (n-C8:0) (EC 2.3.1.-), encoded by WP_085765938.1 or WP_085766624.1.
- H+ + Malonyl-[acyl-carrier protein] + Octanoyl-ACP (n-C8:0ACP) -> 3-Oxodecanoyl-[acyl-carrier protein] + Acyl carrier protein + CO2 in the cytosol. 3-oxoacyl-[acyl-carrier-protein] synthase (n-C10:0) (EC 2.3.1.86), encoded by WP_085765935.1 or WP_085767642.1 or WP_085768246.1.
- 3-Oxodecanoyl-[acyl-carrier protein] + H+ + Nicotinamide adenine dinucleotide phosphate - reduced <-> (R)-3-Hydroxydecanoyl-[acyl-carrier protein] + Nicotinamide adenine dinucleotide phosphate in the cytosol. 3-oxoacyl-[acyl-carrier-protein] reductase (n-C10:0) (EC 2.3.1.86), encoded by WP_085765609.1 or WP_085766376.1.
- (R)-3-Hydroxydecanoyl-[acyl-carrier protein] -> H2O + Trans-Dec-2-enoyl-[acyl-carrier protein] in the cytosol. 3-hydroxyacyl-[acyl-carrier-protein] dehydratase (n-C10:0) (EC 4.2.1.59), encoded by WP_085765956.1.
- H+ + Nicotinamide adenine dinucleotide - reduced + Trans-Dec-2-enoyl-[acyl-carrier protein] -> Decanoyl-ACP (n-C10:0ACP) + Nicotinamide adenine dinucleotide in the cytosol. Enoyl-[acyl-carrier-protein] reductase (NADH) (n-C10:0) (EC 2.3.1.-), encoded by WP_085765938.1 or WP_085766624.1.
- Decanoyl-ACP (n-C10:0ACP) + H+ + Malonyl-[acyl-carrier protein] -> 3-Oxododecanoyl-[acyl-carrier protein] + Acyl carrier protein + CO2 in the cytosol. 3-oxoacyl-[acyl-carrier-protein] synthase (n-C12:0) (EC 2.3.1.86), encoded by WP_085765935.1 or WP_085767642.1 or WP_085768246.1.
- 3-Oxododecanoyl-[acyl-carrier protein] + H+ + Nicotinamide adenine dinucleotide phosphate - reduced <-> (R)-3-Hydroxydodecanoyl-[acyl-carrier protein] + Nicotinamide adenine dinucleotide phosphate in the cytosol. 3-oxoacyl-[acyl-carrier-protein] reductase (n-C12:0) (EC 2.3.1.86), encoded by WP_085765609.1 or WP_085766376.1.
- (R)-3-Hydroxydodecanoyl-[acyl-carrier protein] -> H2O + Trans-Dodec-2-enoyl-[acyl-carrier protein] in the cytosol. 3-hydroxyacyl-[acyl-carrier-protein] dehydratase (n-C12:0) (EC 4.2.1.59), encoded by WP_085765956.1.
- H+ + Nicotinamide adenine dinucleotide - reduced + Trans-Dodec-2-enoyl-[acyl-carrier protein] -> Dodecanoyl-ACP (n-C12:0ACP) + Nicotinamide adenine dinucleotide in the cytosol. Enoyl-[acyl-carrier-protein] reductase (NADH) (n-C12:0) (EC 2.3.1.-), encoded by WP_085765938.1 or WP_085766624.1.
- Dodecanoyl-ACP (n-C12:0ACP) + H+ + Malonyl-[acyl-carrier protein] -> 3-Oxotetradecanoyl-[acyl-carrier protein] + Acyl carrier protein + CO2 in the cytosol. 3-oxoacyl-[acyl-carrier-protein] synthase (n-C14:0) (EC 2.3.1.86), encoded by WP_085765935.1 or WP_085767642.1 or WP_085768246.1.
- 3-Oxotetradecanoyl-[acyl-carrier protein] + H+ + Nicotinamide adenine dinucleotide phosphate - reduced <-> (R)-3-Hydroxytetradecanoyl-[acyl-carrier protein] + Nicotinamide adenine dinucleotide phosphate in the cytosol. 3-oxoacyl-[acyl-carrier-protein] reductase (n-C14:0) (EC 2.3.1.86), encoded by WP_085765609.1 or WP_085766376.1.
- (R)-3-Hydroxytetradecanoyl-[acyl-carrier protein] -> H2O + Trans-Tetradec-2-enoyl-[acyl-carrier protein] in the cytosol. 3-hydroxyacyl-[acyl-carrier-protein] dehydratase (n-C14:0) (EC 4.2.1.59), encoded by WP_085765956.1.
- H+ + Nicotinamide adenine dinucleotide - reduced + Trans-Tetradec-2-enoyl-[acyl-carrier protein] -> Myristoyl-ACP (n-C14:0ACP) + Nicotinamide adenine dinucleotide in the cytosol. Enoyl-[acyl-carrier-protein] reductase (NADH) (n-C14:0) (EC 2.3.1.-), encoded by WP_085765938.1 or WP_085766624.1.
- H+ + Malonyl-[acyl-carrier protein] + Myristoyl-ACP (n-C14:0ACP) -> 3-Oxohexadecanoyl-[acyl-carrier protein] + Acyl carrier protein + CO2 in the cytosol. 3-oxoacyl-[acyl-carrier-protein] synthase (n-C16:0) (EC 2.3.1.86), encoded by WP_085765935.1 or WP_085767642.1 or WP_085768246.1.
- 3-Oxohexadecanoyl-[acyl-carrier protein] + H+ + Nicotinamide adenine dinucleotide phosphate - reduced <-> R-3-hydroxypalmitoyl-[acyl-carrier protein] + Nicotinamide adenine dinucleotide phosphate in the cytosol. 3-oxoacyl-[acyl-carrier-protein] reductase (n-C16:0) (EC 2.3.1.86), encoded by WP_085765609.1 or WP_085766376.1.
- R-3-hydroxypalmitoyl-[acyl-carrier protein] -> H2O + Trans-Hexadec-2-enoyl-[acyl-carrier protein] in the cytosol. 3-hydroxyacyl-[acyl-carrier-protein] dehydratase (n-C16:0) (EC 4.2.1.59), encoded by WP_085765956.1.
- H+ + Nicotinamide adenine dinucleotide - reduced + Trans-Hexadec-2-enoyl-[acyl-carrier protein] -> Nicotinamide adenine dinucleotide + Palmitoyl-ACP (n-C16:0ACP) in the cytosol. Enoyl-[acyl-carrier-protein] reductase (NADH) (n-C16:0) (EC 1.3.1.9), encoded by WP_085765938.1 or WP_085766624.1.
- H+ + Malonyl-[acyl-carrier protein] + Palmitoyl-ACP (n-C16:0ACP) -> 3-Oxooctadecanoyl-[acyl-carrier protein] + Acyl carrier protein + CO2 in the cytosol. 3-oxoacyl-[acyl-carrier-protein] synthase (n-C18:0) (EC 2.3.1.41), encoded by WP_085765935.1 or WP_085767642.1 or WP_085768246.1.
- 3-Oxooctadecanoyl-[acyl-carrier protein] + H+ + Nicotinamide adenine dinucleotide phosphate - reduced <-> (R)-3-Hydroxyoctadecanoyl-[acyl-carrier protein] + Nicotinamide adenine dinucleotide phosphate in the cytosol. 3-oxoacyl-[acyl-carrier-protein] reductase (n-C18:0) (EC 1.1.1.100), encoded by WP_085765609.1 or WP_085766376.1.
- (R)-3-Hydroxyoctadecanoyl-[acyl-carrier protein] -> H2O + Trans-octadec-2-enoyl-[acyl-carrier protein] in the cytosol. 3-hydroxyacyl-[acyl-carrier-protein] dehydratase (n-C18:0) (EC 4.2.1.61), encoded by WP_085765956.1.
- H+ + Nicotinamide adenine dinucleotide - reduced + Trans-octadec-2-enoyl-[acyl-carrier protein] -> Nicotinamide adenine dinucleotide + Octadecanoyl-ACP (n-C18:0ACP) in the cytosol. Enoyl-[acyl-carrier-protein] reductase (NADH) (n-C18:0) (EC 1.3.1.9), encoded by WP_085765938.1 or WP_085766624.1.
- H+ + Nicotinamide adenine dinucleotide phosphate - reduced + Trans-octadec-2-enoyl-[acyl-carrier protein] -> Nicotinamide adenine dinucleotide phosphate + Octadecanoyl-ACP (n-C18:0ACP) in the cytosol. Enoyl-[acyl-carrier-protein] reductase (NADPH) (n-C18:0) (EC 1.3.1.10), encoded by WP_085766624.1.
- Acyl carrier protein + ATP + Tetradecanoate (n-C14:0) -> AMP + Myristoyl-ACP (n-C14:0ACP) + Diphosphate in the cytosol. Acyl-[acyl-carrier-protein] synthetase (n-C14:0) (EC 6.2.1.20), no gene assigned.
- H2O + Myristoyl-ACP (n-C14:0ACP) -> Acyl carrier protein + H+ + Tetradecanoate (n-C14:0) in the cytosol. Fatty-acyl-ACP hydrolase (EC 3.1.2.14), encoded by WP_085765710.1.
- Acyl carrier protein + ATP + Hexadecanoate (n-C16:0) -> AMP + Palmitoyl-ACP (n-C16:0ACP) + Diphosphate in the cytosol. Acyl-[acyl-carrier-protein] synthetase  (n-C16:0) (EC 6.2.1.20), no gene assigned.
- H2O + Palmitoyl-ACP (n-C16:0ACP) -> Acyl carrier protein + H+ + Hexadecanoate (n-C16:0) in the cytosol. Fatty-acyl-ACP hydrolase (EC 3.1.2.14), encoded by WP_085765710.1.
- Acyl carrier protein + ATP + Hexadecenoate (n-C16:1) -> AMP + Cis-hexadec-9-enoyl-[acyl-carrier protein] (n-C16:1) + Diphosphate in the cytosol. Acyl-[acyl-carrier-protein] synthetase  (n-C16:1), no gene assigned.
- H+ + Cis-hexadec-9-enoyl-[acyl-carrier protein] (n-C16:1) + Malonyl-[acyl-carrier protein] -> 3-oxo-cis-vacc-11-enoyl-[acyl-carrier protein] + Acyl carrier protein + CO2 in the cytosol. 3-oxoacyl-[acyl-carrier-protein] synthase (n-C18:1) (EC 2.3.1.179), encoded by WP_085765935.1 or WP_085767642.1 or WP_085768246.1.
- 3-oxo-cis-vacc-11-enoyl-[acyl-carrier protein] + H+ + Nicotinamide adenine dinucleotide phosphate - reduced -> (R)-3-hydroxy-cis-vacc-11-enoyl-[acyl-carrier protein] + Nicotinamide adenine dinucleotide phosphate in the cytosol. 3-oxoacyl-[acyl-carrier-protein] reductase (n-C18:1) (EC 1.1.1.100), encoded by WP_085765609.1 or WP_085766376.1.
- (R)-3-hydroxy-cis-vacc-11-enoyl-[acyl-carrier protein] -> H2O + Trans-3-cis-11-vacceoyl-[acyl-carrier protein] in the cytosol. 3-hydroxyacyl-[acyl-carrier-protein] dehydratase (n-C18:1) (EC 4.2.1.61), encoded by WP_085765956.1.
- H+ + Nicotinamide adenine dinucleotide - reduced + Trans-3-cis-11-vacceoyl-[acyl-carrier protein] -> Nicotinamide adenine dinucleotide + Cis-octadec-11-enoyl-[acyl-carrier protein] (n-C18:1) in the cytosol. Enoyl-[acyl-carrier-protein] reductase (NADH) (n-C18:1) (EC 1.3.1.9), encoded by WP_085765938.1 or WP_085766624.1.
- H+ + Nicotinamide adenine dinucleotide phosphate - reduced + Trans-3-cis-11-vacceoyl-[acyl-carrier protein] -> Nicotinamide adenine dinucleotide phosphate + Cis-octadec-11-enoyl-[acyl-carrier protein] (n-C18:1) in the cytosol. Enoyl-[acyl-carrier-protein] reductase (NADPH) (n-C18:1) (EC 1.3.1.10), encoded by WP_085766624.1.
- Acyl carrier protein + ATP + Octadecenoate (n-C18:1) -> AMP + Cis-octadec-11-enoyl-[acyl-carrier protein] (n-C18:1) + Diphosphate in the cytosol. Acyl-[acyl-carrier-protein] synthetase  (n-C18:1), no gene assigned.
- Acyl carrier protein + ATP + Octadecanoate (n-C18:0) -> AMP + Octadecanoyl-ACP (n-C18:0ACP) + Diphosphate in the cytosol. Acyl-[acyl-carrier-protein] synthetase  (n-C18:0) (EC 6.2.1.20), no gene assigned.
- Acyl carrier protein + ATP + Dodecanoate (n-C12:0) -> AMP + Dodecanoyl-ACP (n-C12:0ACP) + Diphosphate in the cytosol. Acyl-[acyl-carrier-protein] synthetase  (n-C12:0) (EC 6.2.1.), no gene assigned.
- Dodecanoyl-ACP (n-C12:0ACP) + H2O -> Acyl carrier protein + Dodecanoate (n-C12:0) + H+ in the cytosol. Fatty-acyl-ACP hydrolase (EC 3.1.2.21), encoded by WP_085765710.1.
- Acyl carrier protein + ATP + Decanoate (n-C10:0) -> AMP + Decanoyl-ACP (n-C10:0ACP) + Diphosphate in the cytosol. Acyl-[acyl-carrier-protein] synthetase  (n-C10:0) (EC 6.2.1.20), no gene assigned.
- Decanoyl-ACP (n-C10:0ACP) + H2O -> Acyl carrier protein + Decanoate (n-C10:0) + H+ in the cytosol. Fatty-acyl-ACP hydrolase (EC 3.1.2.21), encoded by WP_085765710.1.
- Acyl carrier protein + ATP + Octanoate (n-C8:0) -> AMP + Octanoyl-ACP (n-C8:0ACP) + Diphosphate in the cytosol. Acyl-[acyl-carrier-protein] synthetase  (n-C8:0) (EC 6.2.1.), no gene assigned.
- H2O + Octanoyl-ACP (n-C8:0ACP) -> Acyl carrier protein + H+ + Octanoate (n-C8:0) in the cytosol. Fatty-acyl-ACP hydrolase (EC 3.1.2.21), encoded by WP_085765710.1.
- H2O + Cis-hexadec-9-enoyl-[acyl-carrier protein] (n-C16:1) -> Acyl carrier protein + H+ + Hexadecenoate (n-C16:1) in the cytosol. Fatty-acyl-ACP hydrolase (EC 3.1.2.14), encoded by WP_085765710.1.
- H+ + Nicotinamide adenine dinucleotide phosphate - reduced + Trans-Hexadec-2-enoyl-[acyl-carrier protein] -> Nicotinamide adenine dinucleotide phosphate + Palmitoyl-ACP (n-C16:0ACP) in the cytosol. Enoyl-[acyl-carrier-protein] reductase (NADPH) (n-C16:0) (EC 1.3.1.10), encoded by WP_085766624.1.
- H+ + Nicotinamide adenine dinucleotide phosphate - reduced + Trans-Tetradec-2-enoyl-[acyl-carrier protein] -> Myristoyl-ACP (n-C14:0ACP) + Nicotinamide adenine dinucleotide phosphate in the cytosol. Enoyl-[acyl-carrier-protein] reductase (NADPH) (n-C14:0) (EC 2.3.1.86), encoded by WP_085766624.1.
- H+ + Nicotinamide adenine dinucleotide phosphate - reduced + Trans-Dodec-2-enoyl-[acyl-carrier protein] -> Dodecanoyl-ACP (n-C12:0ACP) + Nicotinamide adenine dinucleotide phosphate in the cytosol. Enoyl-[acyl-carrier-protein] reductase (NADPH) (n-C12:0) (EC 2.3.1.86), encoded by WP_085766624.1.
- H+ + Nicotinamide adenine dinucleotide phosphate - reduced + Trans-Dec-2-enoyl-[acyl-carrier protein] -> Decanoyl-ACP (n-C10:0ACP) + Nicotinamide adenine dinucleotide phosphate in the cytosol. Enoyl-[acyl-carrier-protein] reductase (NADPH) (n-C10:0) (EC 2.3.1.86), encoded by WP_085766624.1.
- Trans-Dec-2-enoyl-[acyl-carrier protein] <-> Cis-dec-3-enoyl-[acyl-carrier protein] (n-C10:1) in the cytosol. Trans-2-decenoyl-ACP isomerase, encoded by WP_085765956.1.
- Cis-dec-3-enoyl-[acyl-carrier protein] (n-C10:1) + H+ + Malonyl-[acyl-carrier protein] -> 3-oxo-cis-dodec-5-enoyl-[acyl-carrier protein] + Acyl carrier protein + CO2 in the cytosol. 3-oxoacyl-[acyl-carrier-protein] synthase (n-C12:1) (EC 2.3.1.41), encoded by WP_085765935.1 or WP_085767642.1 or WP_085768246.1.
- 3-oxo-cis-dodec-5-enoyl-[acyl-carrier protein] + H+ + Nicotinamide adenine dinucleotide phosphate - reduced -> (R)-3-hydroxy-cis-dodec-5-enoyl-[acyl-carrier protein] + Nicotinamide adenine dinucleotide phosphate in the cytosol. 3-oxoacyl-[acyl-carrier-protein] reductase (n-C12:1) (EC 1.1.1.100), encoded by WP_085765609.1 or WP_085766376.1.
- (R)-3-hydroxy-cis-dodec-5-enoyl-[acyl-carrier protein] -> H2O + Trans-3-cis-5-dodecenoyl-[acyl-carrier protein] in the cytosol. 3-hydroxyacyl-[acyl-carrier-protein] dehydratase (n-C12:1) (EC 4.2.1.61), encoded by WP_085765956.1.
- H+ + Nicotinamide adenine dinucleotide - reduced + Trans-3-cis-5-dodecenoyl-[acyl-carrier protein] -> Cis-dodec-5-enoyl-[acyl-carrier protein] (n-C12:1) + Nicotinamide adenine dinucleotide in the cytosol. Enoyl-[acyl-carrier-protein] reductase (NADH) (n-C12:1) (EC 1.3.1.9), encoded by WP_085765938.1 or WP_085766624.1.
- Cis-dodec-5-enoyl-[acyl-carrier protein] (n-C12:1) + H+ + Malonyl-[acyl-carrier protein] -> 3-oxo-cis-myristol-7-eoyl-[acyl-carrier protein] + Acyl carrier protein + CO2 in the cytosol. 3-oxoacyl-[acyl-carrier-protein] synthase (n-C14:1) (EC 2.3.1.41), encoded by WP_085765935.1 or WP_085767642.1 or WP_085768246.1.
- 3-oxo-cis-myristol-7-eoyl-[acyl-carrier protein] + H+ + Nicotinamide adenine dinucleotide phosphate - reduced -> (R)-3-hydroxy-cis-myristol-7-eoyl-[acyl-carrier protein] + Nicotinamide adenine dinucleotide phosphate in the cytosol. 3-oxoacyl-[acyl-carrier-protein] reductase (n-C14:1) (EC 1.1.1.100), encoded by WP_085765609.1 or WP_085766376.1.
- (R)-3-hydroxy-cis-myristol-7-eoyl-[acyl-carrier protein] -> H2O + Trans-3-cis-7-myristoleoyl-[acyl-carrier protein] in the cytosol. 3-hydroxyacyl-[acyl-carrier-protein] dehydratase (n-C14:1) (EC 4.2.1.61), encoded by WP_085765956.1.
- H+ + Nicotinamide adenine dinucleotide - reduced + Trans-3-cis-7-myristoleoyl-[acyl-carrier protein] -> Nicotinamide adenine dinucleotide + Cis-tetradec-7-enoyl-[acyl-carrier protein] (n-C14:1) in the cytosol. Enoyl-[acyl-carrier-protein] reductase (NADH) (n-C14:1) (EC 1.3.1.9), encoded by WP_085765938.1 or WP_085766624.1.
- H+ + Malonyl-[acyl-carrier protein] + Cis-tetradec-7-enoyl-[acyl-carrier protein] (n-C14:1) -> 3-oxo-cis-palm-9-eoyl-[acyl-carrier protein] + Acyl carrier protein + CO2 in the cytosol. 3-oxoacyl-[acyl-carrier-protein] synthase (n-C16:1) (EC 2.3.1.41), encoded by WP_085765935.1 or WP_085767642.1 or WP_085768246.1.
- 3-oxo-cis-palm-9-eoyl-[acyl-carrier protein] + H+ + Nicotinamide adenine dinucleotide phosphate - reduced -> (R)-3-hydroxy-cis-palm-9-eoyl-[acyl-carrier protein] + Nicotinamide adenine dinucleotide phosphate in the cytosol. 3-oxoacyl-[acyl-carrier-protein] reductase (n-C16:1) (EC 1.1.1.100), encoded by WP_085765609.1 or WP_085766376.1.
- (R)-3-hydroxy-cis-palm-9-eoyl-[acyl-carrier protein] -> H2O + Trans-3-cis-9-palmitoleoyl-[acyl-carrier protein] in the cytosol. 3-hydroxyacyl-[acyl-carrier-protein] dehydratase (n-C16:1) (EC 4.2.1.61), encoded by WP_085765956.1.
- H+ + Nicotinamide adenine dinucleotide - reduced + Trans-3-cis-9-palmitoleoyl-[acyl-carrier protein] -> Cis-hexadec-9-enoyl-[acyl-carrier protein] (n-C16:1) + Nicotinamide adenine dinucleotide in the cytosol. Enoyl-[acyl-carrier-protein] reductase (NADH) (n-C16:1) (EC 1.3.1.9), encoded by WP_085765938.1 or WP_085766624.1.
- H+ + Nicotinamide adenine dinucleotide phosphate - reduced + Trans-3-cis-9-palmitoleoyl-[acyl-carrier protein] -> Cis-hexadec-9-enoyl-[acyl-carrier protein] (n-C16:1) + Nicotinamide adenine dinucleotide phosphate in the cytosol. Enoyl-[acyl-carrier-protein] reductase (NADPH) (n-C16:1) (EC 1.3.1.10), encoded by WP_085766624.1.
- H+ + Nicotinamide adenine dinucleotide phosphate - reduced + Trans-3-cis-7-myristoleoyl-[acyl-carrier protein] -> Nicotinamide adenine dinucleotide phosphate + Cis-tetradec-7-enoyl-[acyl-carrier protein] (n-C14:1) in the cytosol. Enoyl-[acyl-carrier-protein] reductase (NADPH) (n-C14:1) (EC 1.3.1.10), encoded by WP_085766624.1.
- H+ + Nicotinamide adenine dinucleotide phosphate - reduced + Trans-3-cis-5-dodecenoyl-[acyl-carrier protein] -> Cis-dodec-5-enoyl-[acyl-carrier protein] (n-C12:1) + Nicotinamide adenine dinucleotide phosphate in the cytosol. Enoyl-[acyl-carrier-protein] reductase (NADPH) (n-C12:1) (EC 1.3.1.10), encoded by WP_085766624.1.
- H+ + Nicotinamide adenine dinucleotide phosphate - reduced + Trans-Oct-2-enoyl-[acyl-carrier protein] -> Nicotinamide adenine dinucleotide phosphate + Octanoyl-ACP (n-C8:0ACP) in the cytosol. Enoyl-[acyl-carrier-protein] reductase (NADPH) (n-C8:0) (EC 2.3.1.86), encoded by WP_085766624.1.
- H+ + Nicotinamide adenine dinucleotide phosphate - reduced + Trans-Hex-2-enoyl-[acyl-carrier protein] -> Hexanoyl-ACP (n-C6:0ACP) + Nicotinamide adenine dinucleotide phosphate in the cytosol. Enoyl-[acyl-carrier-protein] reductase (NADPH) (n-C6:0) (EC 2.3.1.86), encoded by WP_085766624.1.
- But-2-enoyl-[acyl-carrier protein] + H+ + Nicotinamide adenine dinucleotide phosphate - reduced -> Butyryl-ACP (n-C4:0ACP) + Nicotinamide adenine dinucleotide phosphate in the cytosol. Enoyl-[acyl-carrier-protein] reductase (NADPH) (n-C4:0) (EC 2.3.1.86), encoded by WP_085766624.1.
- 2 D-Alanine + ATP <-> ADP + D-Alanyl-D-alanine + H+ + Phosphate in the cytosol. D-alanine-D-alanine ligase (reversible) (EC 6.3.2.4), encoded by WP_085766800.1.
- D-Alanyl-D-alanine + ATP + UDP-N-acetylmuramoyl-L-alanyl-D-gamma-glutamyl-meso-2,6-diaminopimelate -> ADP + H+ + Phosphate + UDP-N-acetylmuramoyl-L-alanyl-D-glutamyl-meso-2,6-diaminopimeloyl-D-alanyl-D-alanine in the cytosol. UDP-N-acetylmuramoyl-L-alanyl-D-glutamyl-meso-2,6-diaminopimeloyl-D-alanyl-D-alanine synthetase (EC 6.3.2.10), encoded by WP_085767212.1.
- Undecaprenyl phosphate + UDP-N-acetylmuramoyl-L-alanyl-D-glutamyl-meso-2,6-diaminopimeloyl-D-alanyl-D-alanine -> Undecaprenyl-diphospho-N-acetylmuramoyl-L-alanyl-D-glutamyl-meso-2,6-diaminopimeloyl-D-alanyl-D-alanine + UMP in the cytosol. Phospho-N-acetylmuramoyl-pentapeptide-transferase (meso-2,6-diaminopimelate) (EC 2.7.8.13), encoded by WP_085767554.1.
- UDP-N-acetyl-D-glucosamine + Undecaprenyl-diphospho-N-acetylmuramoyl-L-alanyl-D-glutamyl-meso-2,6-diaminopimeloyl-D-alanyl-D-alanine -> H+ + Undecaprenyl-diphospho-N-acetylmuramoyl-(N-acetylglucosamine)-L-ala-D-glu-meso-2,6-diaminopimeloyl-D-ala-D-ala + UDP in the cytosol. UDP-N-acetylglucosamine-N-acetylmuramyl-(pentapeptide)pyrophosphoryl-undecaprenol N-acetylglucosamine transferase (EC 2.4.1.227), encoded by WP_085767557.1.
- Dodecanoyl-CoA (n-C12:0CoA) + H2O -> Coenzyme A + Dodecanoate (n-C12:0) + H+ in the cytosol. Fatty-acid-CoA thioesterase (dodecanoate) (EC 3.1.2.2), no gene assigned.
- H2O + Tetradecanoyl-CoA (n-C14:0CoA) -> Coenzyme A + H+ + Tetradecanoate (n-C14:0) in the cytosol. Fatty-acid-CoA thioesterase (tetradecanoate) (EC 3.1.2.2), encoded by WP_085767119.1.
- H2O + Palmitoyl-CoA (n-C16:0CoA) -> Coenzyme A + H+ + Hexadecanoate (n-C16:0) in the cytosol. Fatty-acid-CoA thioesterase (hexadecanoate) (EC 3.1.2.22), encoded by WP_085767119.1.
- ATP [cytosol] + Coenzyme A [cytosol] + H+ [periplasm] + Tetradecenoate (n-C14:1) [periplasm] -> AMP [cytosol] + H+ [cytosol] + Diphosphate [cytosol] + Tetradecenoyl-CoA (n-C14:1CoA) [cytosol]. Fatty-acid-CoA ligase (tetradecenoate transport via vectoral Co-A coupling), no gene assigned.
- H2O + Tetradecenoyl-CoA (n-C14:1CoA) -> Coenzyme A + H+ + Tetradecenoate (n-C14:1) in the cytosol. Fatty-acid-CoA thioesterase (tetradecenoate), no gene assigned.
- ATP [cytosol] + Coenzyme A [cytosol] + H+ [periplasm] + Hexadecenoate (n-C16:1) [periplasm] -> AMP [cytosol] + H+ [cytosol] + Hexadecenoyl-CoA (n-C16:1CoA) [cytosol] + Diphosphate [cytosol]. Fatty-acid-CoA ligase (hexadecenoate transport via vectoral Co-A coupling), no gene assigned.
- H2O + Hexadecenoyl-CoA (n-C16:1CoA) -> Coenzyme A + H+ + Hexadecenoate (n-C16:1) in the cytosol. Fatty-acid-CoA thioesterase (hexadecenoate), encoded by WP_085767119.1.
- ATP [cytosol] + Coenzyme A [cytosol] + H+ [periplasm] + Octadecanoate (n-C18:0) [periplasm] -> AMP [cytosol] + H+ [cytosol] + Diphosphate [cytosol] + Stearoyl-CoA (n-C18:0CoA) [cytosol]. Fatty-acid-CoA ligase (octadecanoate transport via vectoral Co-A coupling), no gene assigned.
- Acetyl-CoA + D-Glucosamine 1-phosphate -> N-Acetyl-D-glucosamine 1-phosphate + Coenzyme A + H+ in the cytosol. Glucosamine-1-phosphate N-acetyltransferase (EC 2.3.1.157), encoded by WP_085765322.1 or WP_085765774.1.
- N-Acetyl-D-glucosamine 1-phosphate + H+ + UTP -> Diphosphate + UDP-N-acetyl-D-glucosamine in the cytosol. UDP-N-acetylglucosamine diphosphorylase (EC 2.7.7.23), encoded by WP_085765322.1 or WP_085765774.1.
- Phosphoenolpyruvate + UDP-N-acetyl-D-glucosamine -> Phosphate + UDP-N-acetyl-3-O-(1-carboxyvinyl)-D-glucosamine in the cytosol. UDP-N-acetylglucosamine 1-carboxyvinyltransferase (EC 2.5.1.7), encoded by WP_085766371.1.
- H+ + Nicotinamide adenine dinucleotide phosphate - reduced + UDP-N-acetyl-3-O-(1-carboxyvinyl)-D-glucosamine -> Nicotinamide adenine dinucleotide phosphate + UDP-N-acetylmuramate in the cytosol. UDP-N-acetylenolpyruvoylglucosamine reductase (EC 1.3.1.98), encoded by WP_085766826.1.
- L-Alanine + ATP + UDP-N-acetylmuramate -> ADP + H+ + Phosphate + UDP-N-acetylmuramoyl-L-alanine in the cytosol. UDP-N-acetylmuramoyl-L-alanine synthetase (EC 6.3.2.8), no gene assigned.
- ATP + D-Glutamate + UDP-N-acetylmuramoyl-L-alanine -> ADP + H+ + Phosphate + UDP-N-acetylmuramoyl-L-alanyl-D-glutamate in the cytosol. UDP-N-acetylmuramoyl-L-alanyl-D-glutamate synthetase (EC 6.3.2.9), encoded by WP_085767555.1.
- Meso-2,6-Diaminoheptanedioate + ATP + UDP-N-acetylmuramoyl-L-alanyl-D-glutamate -> ADP + H+ + Phosphate + UDP-N-acetylmuramoyl-L-alanyl-D-gamma-glutamyl-meso-2,6-diaminopimelate in the cytosol. UDP-N-acetylmuramoyl-L-alanyl-D-glutamyl-meso-2,6-diaminopimelate synthetase (EC 6.3.2.13), encoded by WP_085767553.1.
- CTP + D-Glucose 1-phosphate + H+ <-> Diphosphate + CDP-glucose in the cytosol. Alpha-D-glucose cytidylyltransferase (EC 2.7.7.33), no gene assigned.
- CDP-glucose -> H2O + CDP-4-dehydro-6-deoxy-D-glucose in the cytosol. CDP glucose 4 6 dehydratase (EC 4.2.1.45), no gene assigned.
- H+ + Nicotinamide adenine dinucleotide - reduced + CDP-4-dehydro-6-deoxy-D-glucose -> H2O + Nicotinamide adenine dinucleotide + CDP-4-dehydro-3-6-dideoxy-D-glucose in the cytosol. CDP 4 dehydro 6 deoxyglucose reductase, no gene assigned.
- H+ + Nicotinamide adenine dinucleotide - reduced + CDP-4-dehydro-3-6-dideoxy-D-glucose -> Nicotinamide adenine dinucleotide + CDP-abequose in the cytosol. CDP abequose synthase, no gene assigned.
- DTTP + D-Glucose 1-phosphate + H+ -> DTDPglucose + Diphosphate in the cytosol. Glucose-1-phosphate thymidylyltransferase (EC 2.7.7.24), encoded by WP_085766575.1 or WP_085768088.1.
- DTDPglucose -> DTDP-4-dehydro-6-deoxy-D-glucose + H2O in the cytosol. DTDPglucose 4,6-dehydratase (EC 4.2.1.46), encoded by WP_085766577.1 or WP_085767429.1 or WP_085767847.1 or WP_085768285.1.
- DTDP-4-dehydro-6-deoxy-D-glucose -> DTDP-4-dehydro-6-deoxy-L-mannose in the cytosol. DTDP-4-dehydrorhamnose 3,5-epimerase (EC 5.1.3.13), encoded by WP_085766576.1.
- DTDP-4-dehydro-6-deoxy-L-mannose + H+ + Nicotinamide adenine dinucleotide phosphate - reduced -> DTDP-L-rhamnose + Nicotinamide adenine dinucleotide phosphate in the cytosol. DTDP-4-dehydrorhamnose reductase (EC 1.1.1.133), encoded by WP_085767324.1.
- D-Glucose 1-phosphate + H+ + UTP -> Diphosphate + UDPglucose in the cytosol. UTP-glucose-1-phosphate uridylyltransferase (irreversible) (EC 2.7.7.9), encoded by WP_085767114.1.
- H2O + 2 Nicotinamide adenine dinucleotide + UDPglucose -> 3 H+ + 2 Nicotinamide adenine dinucleotide - reduced + UDP-D-glucuronate in the cytosol. UDPglucose 6-dehydrogenase (EC 1.1.1.22), encoded by WP_085766579.1.
- D-Fructose 6-phosphate + L-Glutamine -> D-Glucosamine 6-phosphate + L-Glutamate in the cytosol. Glutamine-fructose-6-phosphate transaminase (EC 2.6.1.16), encoded by WP_085767452.1.
- D-Glucosamine 1-phosphate <-> D-Glucosamine 6-phosphate in the cytosol. Phosphoglucosamine mutase (EC 5.4.2.10), no gene assigned.
- D-Glutamate <-> L-Glutamate in the cytosol. Glutamate racemase (EC 5.1.1.3), encoded by WP_085767648.1.
- Acetyl-CoA + Undecaprenyl diphosphate galactose-rhamnose-mannose-abequose -> Coenzyme A + Undecaprenyl diphosphate galactose-rhamnose-mannose-abequose-acetyl in the cytosol. O-antigen Acetyl-Transferase, no gene assigned.
- H2O + Undecaprenyl diphosphate -> H+ + Phosphate + Undecaprenyl phosphate in the cytosol. Undecaprenyl-diphosphatase, encoded by WP_085767160.1.
- H2O + Undecaprenyl diphosphate -> H+ + Phosphate + Undecaprenyl phosphate in the extracellular space. Undecaprenyl-diphosphatase (periplasm), encoded by WP_085767160.1.
- GDP-D-mannose + H2O -> GMP + 2 H+ + D-Mannose 1-phosphate in the cytosol. GDP-mannose phyrophosphatase (EC 3.6.1.21), encoded by WP_085767974.1.
- GDP + H+ + D-Mannose 1-phosphate -> GDP-D-mannose + Phosphate in the cytosol. Mannose-1-phosphate guanylyltransferase (GDP) (EC 2.7.7.22), encoded by WP_085766028.1.

Genes: WP_085765956.1, WP_085765609.1, WP_085766376.1, WP_085765935.1, WP_085767642.1, WP_085768246.1, WP_085766800.1, WP_085765938.1, WP_085766624.1, WP_085765710.1, WP_085767119.1, WP_085765322.1, WP_085765774.1, WP_085766575.1, WP_085768088.1, WP_085767114.1, WP_085767974.1, WP_085767452.1, WP_085767648.1, WP_085766028.1, WP_085767554.1, WP_085766576.1, WP_085767324.1, WP_085766577.1, WP_085767429.1, WP_085767847.1, WP_085768285.1, WP_085767553.1, WP_085766371.1, WP_085767557.1, WP_085767555.1, WP_085766826.1, WP_085767160.1, WP_085766579.1, WP_085767212.1

Subsystem: Cell Envelope Biosynthesis